Organism: Thiomonas intermedia ATCC 15466, genome GCF_002028405.1 (Betaproteobacteria); 2 of 12 orthologous groups of one pathway present.

- CpaF, Flp/Tad pilus assembly ATPase CpaF/TadA (COG4962): BVH73_RS01840 (WP_154048395.1, 317 aa)
- TadD, Flp/Tad pilus assembly pilotin TadD, contains TPR repeats (COG5010): BVH73_RS05810 (WP_079416925.1, 568 aa)
Not found in this genome: CpaA (COG4960), CpaB (COG3745), CpaC (COG4964), CpaE (COG4963), Flp (COG3847), RcpB (COG6008), TadB (COG4965), TadC (COG2064), TadE (COG4961), TadF (COG6007)

Pathway or system: Flp/Tad pili.
